# Atrazine degradation - Rhodococcus opacus PD630
KEGG pathway roa00791
Organism: Rhodococcus opacus PD630 (Prokaryotes > Bacteria > Actinomycetota > Rhodococcus)
Derived from the reference map by orthology, which does not show that the pathway is active here.
Class: Metabolism > Xenobiotics biodegradation and metabolism

Reactions:
  Urea => CO2. Urea + H2O <=> CO2 + 2 Ammonia (R00131, EC 3.5.1.5). Catalysed by urease subunit alpha: Pd630_LPD02283; urease subunit beta: Pd630_LPD02282; urease subunit gamma: Pd630_LPD02281.
  Urea => Urea-1-carboxylate. ATP + Urea + HCO3- <=> ADP + Orthophosphate + Urea-1-carboxylate (R00774, EC 6.3.4.6). Catalysed by urea/guanidine carboxylase: Pd630_LPD03538, Pd630_LPD06315.
  Urea-1-carboxylate => CO2. Urea-1-carboxylate + H2O <=> 2 CO2 + 2 Ammonia (R00005, EC 3.5.1.54). Catalysed by allophanate hydrolase: Pd630_LPD06316.
  Urea => HCO3-. Urea + 2 H2O <=> HCO3- + 2 Ammonia (R13420, EC 3.5.1.5). Catalysed by urease subunit alpha: Pd630_LPD02283; urease subunit beta: Pd630_LPD02282; urease subunit gamma: Pd630_LPD02281.
  Biuret => Urea-1-carboxylate. Biuret + H2O <=> Urea-1-carboxylate + Ammonia (R05563, EC 3.5.1.84). Catalysed by biuret amidohydrolase: Pd630_LPD12025, Pd630_LPD12034, Pd630_LPD12066, Pd630_LPD12071.
  ATP + Guanidine + HCO3- <=> ADP + Orthophosphate + Carboxyguanidine (R13626, EC 6.3.4.26). Catalysed by urea/guanidine carboxylase: Pd630_LPD03538, Pd630_LPD06315.
